Gut microbiome atlas model msp_2011: Purine metabolism
Organism: unclassified Bacteroidales (metagenomic species pangenome msp_2011)
57 reactions.
The model file names no subsystems; reactions are grouped by the subsystem or pathway that their identifiers have in BiGG, VMH, KEGG or MetaCyc, so a group may be only a fragment of its pathway.

- H2O + ATP → ADP + Phosphate + H+ in the cytosol. ATP phosphohydrolase (protein-secreting) (EC 3.6.1.3, 3.6.1.5, 3.6.1.8, 3.6.1.15, 3.6.3.1, 3.6.3.2, 3.6.3.3, 3.6.3.4, 3.6.3.5, 3.6.3.6, 3.6.3.7, 3.6.3.8, 3.6.3.9, 3.6.3.10, 3.6.3.11, 3.6.3.12, 3.6.3.14, 3.6.3.15, 3.6.3.16, 3.6.3.17, 3.6.3.18, 3.6.3.19, 3.6.3.20, 3.6.3.21, 3.6.3.22, 3.6.3.23, 3.6.3.24, 3.6.3.25, 3.6.3.26, 3.6.3.27, 3.6.3.28, 3.6.3.29, 3.6.3.30, 3.6.3.31, 3.6.3.32, 3.6.3.33, 3.6.3.34, 3.6.3.35, 3.6.3.36, 3.6.3.37, 3.6.3.38, 3.6.3.39, 3.6.3.40, 3.6.3.41, 3.6.3.42, 3.6.3.43, 3.6.3.44, 3.6.3.46, 3.6.3.47, 3.6.3.48, 3.6.3.49, 3.6.3.50, 3.6.3.51, 3.6.3.52, 3.6.3.53, 3.6.4.1, 3.6.4.2, 3.6.4.3, 3.6.4.4, 3.6.4.5, 3.6.4.6, 3.6.4.7, 3.6.4.8, 3.6.4.9, 3.6.4.10, 3.6.4.11, 3.6.1.-), no gene assigned.
- ATP → PPi + cAMP in the cytosol. ATP pyrophosphate-lyase (cyclizing) (EC 4.6.1.1), no gene assigned.
- H2O + cAMP → AMP in the cytosol. Adenosine 3',5'-phosphate 5'-nucleotidohydrolase (EC 3.1.4.17), no gene assigned.
- H2O + AMP ⇌ ribose-5-phosphate + Adenine in the cytosol. AMP phosphoribohydrolase (EC 3.2.2.4), no gene assigned.
- PRPP + Adenine → PPi + AMP in the cytosol. AMP:pyrophosphate phosphoribosyltransferase (EC 2.4.2.7, 2.4.2.8), no gene assigned.
- Phosphate + H+ + Adenosine ⇌ Adenine + Ribose 1-phosphate in the cytosol. Adenosine:orthophosphate ribosyltransferase (EC 2.4.2.1), no gene assigned.
- Phosphate + H+ + Deoxyadenosine ⇌ Adenine + deoxyribose-1-phosphate in the cytosol. Deoxyadenosine:orthophosphate ribosyltransferase (EC 2.4.2.1, 2.4.2.4), no gene assigned.
- Phosphate + H+ + Deoxyguanosine ⇌ Guanine + deoxyribose-1-phosphate in the cytosol. Deoxyguanosine:orthophosphate ribosyltransferase (EC 2.4.2.1, 2.4.2.4), no gene assigned.
- PRPP + Guanine → PPi + GMP in the cytosol. GMP:pyrophosphate phosphoribosyltransferase (EC 2.4.2.7, 2.4.2.8, 2.4.2.22), no gene assigned.
- ATP + GMP ⇌ ADP + GDP in the cytosol. ATP:(d)GMP phosphotransferase (EC 2.7.4.8), no gene assigned.
- H2O + GMP → Phosphate + H+ + Guanosine in the cytosol. Guanosine 5'-monophosphate phosphohydrolase (EC 3.1.3.5, 3.1.3.5), no gene assigned.
- Phosphate + H+ + Guanosine ⇌ Guanine + Ribose 1-phosphate in the cytosol. guanosine:orthophosphate ribosyltransferase (EC 2.4.2.1, 2.4.2.15), no gene assigned.
- H2O + H+ + Guanine → NH3 + XAN in the cytosol. Guanine aminohydrolase (EC 3.5.4.3), no gene assigned.
- PRPP + XAN → PPi + XMP in the cytosol. XMP:pyrophosphate phosphoribosyltransferase (EC 2.4.2.22, 2.4.2.8), no gene assigned.
- H2O + NAD + IMP ⇌ NADH + H+ + XMP in the cytosol. IMP:NAD+ oxidoreductase (EC 1.1.1.205), no gene assigned.
- H2O + ATP + L-Glutamine + XMP → PPi + AMP + L-Glutamate + H+ + GMP in the cytosol. Xanthosine-5'-phosphate:L-glutamine amido-ligase (AMP-forming) (EC 6.3.5.2), no gene assigned.
- H2O + XMP → Phosphate + H+ + Xanthosine in the cytosol. Xanthosine 5'-phosphate phosphohydrolase (EC 3.1.3.5, 3.1.3.5), no gene assigned.
- Phosphate + H+ + Xanthosine ⇌ XAN + Ribose 1-phosphate in the cytosol. Xanthosine:orthophosphate ribosyltransferase (EC 2.4.2.1), no gene assigned.
- Phosphate + H+ + Inosine ⇌ HYXN + Ribose 1-phosphate in the cytosol. inosine:orthophosphate ribosyltransferase (EC 2.4.2.1, 2.4.2.15), no gene assigned.
- PRPP + HYXN → PPi + IMP in the cytosol. IMP:pyrophosphate phosphoribosyltransferase (EC 2.4.2.8), no gene assigned.
- H2O + IMP → Phosphate + H+ + Inosine in the cytosol. Inosine 5'-monophosphate phosphohydrolase (EC 3.1.3.5, 3.1.3.5), no gene assigned.
- H2O + IMP ⇌ FAICAR in the cytosol. IMP 1,2-hydrolase (decyclizing) (EC 3.5.4.10), no gene assigned.
- GTP + L-Aspartate + IMP ⇌ Phosphate + GDP + 2 H+ + Adenylosuccinate in the cytosol. IMP:L-aspartate ligase (GDP-forming) (EC 6.3.4.4), no gene assigned.
- Adenylosuccinate ⇌ AMP + Fumarate in the cytosol. N6-(1,2-Dicarboxyethyl)AMP AMP-lyase (EC 4.3.2.2), no gene assigned.
- SAICAR ⇌ Fumarate + AICAR in the cytosol. 1-(5'-Phosphoribosyl)-5-amino-4-(N-succinocarboxamide)-imidazole (EC 4.3.2.2), no gene assigned.
- 10-Formyltetrahydrofolate + AICAR → Tetrahydrofolate + FAICAR in the cytosol. 10-Formyltetrahydrofolate:5'-phosphoribosyl-5-amino-4- (EC 2.1.2.3), no gene assigned.
- Phosphate + H+ + Deoxyinosine ⇌ HYXN + deoxyribose-1-phosphate in the cytosol. Deoxyinosine:orthophosphate ribosyltransferase (EC 2.4.2.1, 2.4.2.4), no gene assigned.
- H2O + AMP → Phosphate + H+ + Adenosine in the cytosol. Adenosine 5'-monophosphate phosphohydrolase (EC 3.1.3.5, 3.1.3.5), no gene assigned.
- ATP + Adenosine → ADP + AMP in the cytosol. ATP:adenosine 5'-phosphotransferase (EC 2.7.1.20, 2.7.1.74), no gene assigned.
- ATP + GDP ⇌ ADP + GTP in the cytosol. ATP:nucleoside-diphosphate phosphatransferase (EC 2.7.4.6), no gene assigned.
- ATP + NDP ⇌ ADP + NTP in the cytosol. ATP:nucleoside-diphosphate phosphatransferase (EC 2.7.4.6), no gene assigned.
- H2O + GTP → PPi + GMP in the cytosol. Guanosine 5'-triphosphate pyrophosphohydrolase (EC 3.6.1.8, 3.6.1.19), no gene assigned.
- ATP + GTP → AMP + Guanosine 5'-triphosphate,3'-diphosphate in the cytosol. ATP:GTP 3'-pyrophosphotransferase (EC 2.7.6.5), no gene assigned.
- GTP → PPi + cGMP in the cytosol. GTP pyrophosphate-lyase (cyclizing) (EC 4.6.1.1, 4.6.1.2), no gene assigned.
- ATP + IDP ⇌ ADP + ITP in the cytosol. ATP:nucleoside-diphosphate phosphatransferase (EC 2.7.4.6), no gene assigned.
- H2O + ITP → PPi + IMP in the cytosol. Inosine 5'-triphosphate pyrophosphohydrolase (EC 3.6.1.8, 3.6.1.19), no gene assigned.
- H2O + ADPribose → AMP + ribose-5-phosphate in the cytosol. ADPribose ribophosphohydrolase (EC 3.6.1.13), no gene assigned.
- H2O + L-Glutamine + PRPP → PPi + L-Glutamate + 5-Phosphoribosylamine in the cytosol. 5-Phosphoribosylamine:pyrophosphate phosphoribosyltransferase (EC 2.4.2.14), no gene assigned.
- ATP + Glycine + 5-Phosphoribosylamine → ADP + Phosphate + H+ + GAR in the cytosol. 5-Phospho-D-ribosylamine:glycine ligase (ADP-forming) (EC 6.3.4.13), no gene assigned.
- 10-Formyltetrahydrofolate + GAR → H+ + Tetrahydrofolate + N-Formyl-GAR in the cytosol. 10-Formyltetrahydrofolate:5'-phosphoribosylglycinamide (EC 2.1.2.2), no gene assigned.
- H2O + ATP + L-Glutamine + N-Formyl-GAR → ADP + Phosphate + L-Glutamate + H+ + 5'-Phosphoribosylformylglycinamidine in the cytosol. 5'-Phosphoribosylformylglycinamide:L-glutamine amido-ligase (EC 6.3.5.3), no gene assigned.
- ATP + 5'-Phosphoribosylformylglycinamidine ⇌ ADP + Phosphate + H+ + AIR in the cytosol. 2-(Formamido)-N1-(5-phosphoribosyl)acetamidine cyclo-ligase (EC 6.3.3.1), no gene assigned.
- H2O + XTP → PPi + XMP in the cytosol. XTP pyrophosphohydrolase (EC 3.6.1.19), no gene assigned.
- ATP + dIDP ⇌ ADP + dITP in the cytosol. ATP:nucleoside-diphosphate phosphatransferase (EC 2.7.4.6), no gene assigned.
- H2O + dITP → PPi + dIMP in the cytosol. 2'-Deoxyinosine-5'-triphosphate pyrophosphohydrolase (EC 3.6.1.19), no gene assigned.
- PRPP + 5-Amino-4-imidazolecarboxyamide → PPi + AICAR in the cytosol. 1-(5'-Phosphoribosyl)-5-amino-4-imidazolecarboxamide:pyrophosphate (EC 2.4.2.7), no gene assigned.
- ATP + L-Aspartate + 5'-Phosphoribosyl-4-carboxy-5-aminoimidazole → ADP + Phosphate + 2 H+ + SAICAR in the cytosol. 1-(5-Phosphoribosyl)-5-amino-4-carboxyimidazole:L-aspartate ligase (EC 6.3.2.6), no gene assigned.
- GDP + trdrd → H2O + dGDP + trdox in the cytosol. Ribonucleotide reductase: GDP (EC 1.17.4.1), no gene assigned.
- ATP + dGDP ⇌ ADP + dGTP in the cytosol. ATP:nucleoside-diphosphate phosphatransferase (EC 2.7.4.6), no gene assigned.
- H2O + dGTP → PPi + dGMP in the cytosol. 2'-Deoxyguanosine 5'-triphosphate pyrophosphohydrolase (EC 3.6.1.19), no gene assigned.
- H2O + dGMP → Phosphate + H+ + Deoxyguanosine in the cytosol. 2'-Deoxyguanosine 5'-monophosphate phosphohydrolase (EC 3.1.3.5, 3.1.3.5), no gene assigned.
- H+ + Deoxyguanosine + Triphosphate → H2O + dGTP in the cytosol. dGTP triphosphohydrolase (EC 3.1.5.1), no gene assigned.
- ATP + dGMP ⇌ ADP + dGDP in the cytosol. ATP:(d)GMP phosphotransferase (EC 2.7.4.12, 2.7.4.8), no gene assigned.
- Phosphate + H+ + AppppA → ATP + ADP in the cytosol. ADP:ATP adenylyltransferase (EC 2.7.7.53), no gene assigned.
- ATP + APS → ADP + 3-phosphoadenylylsulfate in the cytosol. ATP:adenylylsulfate 3'-phosphotransferase (EC 2.7.1.25), no gene assigned.
- ATP + Sulfate + H+ → PPi + APS in the cytosol. ATP:sulfate adenylyltransferase (EC 2.7.7.4), no gene assigned.
- ATP + APS → Sulfate + H+ + AppppA in the cytosol. APS:ATP adenylyltransferase (EC 2.7.7.53), no gene assigned.